Coenzyme A biosynthesis in Candidatus Pseudothioglobus singularis PS1

Class: Cofactor biosynthesis. Proteins placed by automatic annotation (unreviewed entries).

Sub-pathway: CoA from (R)-pantothenate
Step 1 of 5: pantothenate kinase (EC 2.7.1.33). Genes: coaX (W908_06315, A0A0M4L4L8)
  (R)-pantothenate + ATP = (R)-4'-phosphopantothenate + ADP + H(+) [RHEA:16373]
Step 4 of 5: pantetheine-phosphate adenylyltransferase (EC 2.7.7.3). Genes: coaD (W908_06230, A0A0M5KT49)
  (R)-4'-phosphopantetheine + ATP + H(+) = 3'-dephospho-CoA + diphosphate [RHEA:19801]
Step 5 of 5: dephospho-CoA kinase (EC 2.7.1.24). Genes: coaE (W908_08385, A0A0M4LEK4)
  3'-dephospho-CoA + ATP = ADP + CoA + H(+) [RHEA:18245]
